Gap junction - Etheostoma spectabile (orangethroat darter)
KEGG pathway esp04540
Organism: Etheostoma spectabile (orangethroat darter) (Eukaryotes > Animals > Fishes > other Teleostei)
Derived from the reference map by orthology, which does not show that the pathway is active here.
Class: Cellular Processes > Cellular community - eukaryotes

Gap junctions contain intercellular channels that allow direct communication between the cytosolic compartments of adjacent cells. Each gap junction channel is formed by docking of two 'hemichannels', each containing six connexins, contributed by each neighboring cell. These channels permit the direct transfer of small molecules including ions, amino acids, nucleotides, second messengers and other metabolites between adjacent cells. Gap junctional communication is essential for many physiological events, including embryonic development, electrical coupling, metabolic transport, apoptosis, and tissue homeostasis. Communication through Gap Junction is sensitive to a variety of stimuli, including changes in the level of intracellular Ca2+, pH, transjunctional applied voltage and phosphorylation/dephosphorylation processes. This figure represents the possible activation routes of different protein kinases involved in Cx43 and Cx36 phosphorylation.

Interactions and regulation (reference wiring, genes placed by orthology):
  Key: -> activation, -| inhibition, => induced expression, =| repressed expression, --- binding, -+- dissociation, ..> indirect effect, -/- lost interaction, ... state change.
  lpar1 is linked to 1-Acyl-sn-glycerol 3-phosphate (relation type not given)
  lpar1 -> gnai1 group (gnai1, gnai3, 116688038 [GNAI], 116688402 [GNAI], 116694650 [GNAI])
  gnai1 group -> hrasb/kras/zgc:55558
  hrasb/kras/zgc:55558 -> raf1a
  raf1a -> map2k1 group (map2k1, map2k2a, 116699426 [MAP2K2], 116699428 [MAP2K2])
  map2k1 group -> mapk1/mapk3
  mapk1/mapk3 -| gja1b group (gja1b, gjd2, gjd1b, gjd6, 116683401 [GJD2], 116700717 [GJD2]) (phosphorylation)
  gja1b group --- gja1b group; tjp1a/tjp1b
  gja1b --- gja1b
  egf group (egf, pdgfaa, pdgfab, pdgfba, pdgfd, pdgfc) -> egfra/pdgfra/pdgfrb
  egfra/pdgfra/pdgfrb -> grb2b; src/116687594 [SRC]
  grb2b -> sos2/sos1
  sos2/sos1 -> hrasb/kras/zgc:55558
  src/116687594 [SRC] -> map3k2
  src/116687594 [SRC] ..> gja1b group
  map3k2 -> map2k5
  map2k5 -> mapk7
  mapk7 -| gja1b group (phosphorylation)
  csnk1da -> gja1b (phosphorylation)
  gja1b --- tuba5 group (tuba5, tuba8l3, 116671435 [TUBA], 116671438 [TUBA], 116673929 [TUBA], 116674218 [TUBA], 116674221 [TUBA], 116689941 [TUBA], 116691965 [TUBA], 116693285 [TUBA], 116693286 [TUBA], 116693287 [TUBA], 116697695 [TUBA]); tubb1 group (tubb1, tubb5, tubb4bl, tubb4b, 116670648 [TUBB], 116689501 [TUBB], 116691558 [TUBB], 116699168 [TUBB])
  adrb1 is linked to L-Noradrenaline (relation type not given)
  adrb1 -> gnas/116688614 [GNAS]
  gnas/116688614 [GNAS] -> adcy1a group (adcy1a, adcy2a, adcy2b, adcy3a, adcy6a, adcy7, adcy8, adcy9b, adcy9a, 116699106 [ADCY1], 116686433 [ADCY3], 116706561 [ADCY3], 116684799 [ADCY5], 116698375 [ADCY5], 116692318 [ADCY6], si:dkey-206f10.1)
  adcy1a group is linked to prkacba/prkacbb/prkacaa via 3',5'-Cyclic AMP
  prkacba/prkacbb/prkacaa ..> gja1b group
  cdk1 -| gja1b group (phosphorylation)
  drd1b/116696641 [DRD1]/116706970 [DRD1] is linked to Dopamine (relation type not given)
  drd1b/116696641 [DRD1]/116706970 [DRD1] -> gnas/116688614 [GNAS]
  drd2a/drd2l is linked to Dopamine (relation type not given)
  drd2a/drd2l -> gnai1 group
  gnai1 group -| adcy1a group
  htr2aa/htr2b/htr2cl1 is linked to Serotonin (relation type not given)
  htr2aa/htr2b/htr2cl1 -> gna11b group (gna11b, 116689828 [GNAQ], 116704803 [GNAQ], 116695435 [GNA11])
  gna11b group -> plcb2 group (plcb2, plcb3, plcb1l, plcb4b, 116705016 [PLCB])
  plcb2 group is linked to prkcaa group (prkcaa, prkcab, prkcb, prkcg, 116705456 [PRKCB]) via Diacylglycerol
  plcb2 group is linked to itpr1b/itpr2/116687772 [ITPR1] via D-myo-Inositol 1,4,5-trisphosphate
  prkcaa group ..> gja1b group
  itpr1b/itpr2/116687772 [ITPR1] is linked to prkcaa group via Calcium cation
  grm1b group (grm1b, grm1a, grm5b, grm5a) is linked to L-Glutamate (relation type not given)
  grm1b group -> gna11b group
  gucy1a2 group (gucy1a2, gucy1a1, gucy1b2, gucy1b1) is linked to prkg1 group (prkg1, prkg2, prkg2l, prkg3) via 3',5'-Cyclic GMP
  gucy1a2 group is linked to Nitric oxide (relation type not given)
  prkg1 group ..> gja1b group

Genes:
  sos2 (116669702): son of sevenless homolog 2 isoform X1 [K03099]
  grm1b (116670337): metabotropic glutamate receptor 1 [K04603]
  prkcaa (116670566): protein kinase C alpha type [K02677; EC 2.7.11.13]
  gna11b (116670588): guanine nucleotide-binding protein G(q) subunit alpha-like isoform X1 [K04635]
  116670648: tubulin beta-4B chain isoform X1 [K07375]
  plcb2 (116670665): 1-phosphatidylinositol 4,5-bisphosphate phosphodiesterase beta-2 isoform X1 [K05858; EC 3.1.4.11]
  gjd2 (116670703): gap junction delta-2 protein [K07373]
  mapk7 (116671107): mitogen-activated protein kinase 7 isoform X1 [K04464; EC 2.7.11.24]
  116671435: tubulin alpha-1B chain-like isoform X1 [K07374]
  116671438: tubulin alpha-1B chain-like [K07374]
  adrb1 (116671621): beta-1 adrenergic receptor [K04141]
  gnai1 (116673294): guanine nucleotide-binding protein G(i) subunit alpha-1 [K04630]
  gucy1b2 (116673675): guanylate cyclase soluble subunit beta-2-like [K12319; EC 4.6.1.2]
  map3k2 (116673862): mitogen-activated protein kinase kinase kinase 2 [K04420; EC 2.7.11.25]
  116673929: tubulin alpha-1C chain-like [K07374]
  116674218: tubulin alpha chain-like [K07374]
  116674221: tubulin alpha-1A chain-like [K07374]
  tjp1a (116675814): tight junction protein 1 [K05701]
  sos1 (116678819): son of sevenless [K03099]
  grm5b (116679383): metabotropic glutamate receptor 5 [K04604]
  drd2a (116680279): D(2) dopamine receptor [K04145]
  gjd1b (116681350): gap junction delta-2 protein [K07373]
  pdgfd (116683329): platelet-derived growth factor D isoform X1 [K05450]
  116683401: gap junction delta-2 protein [K07373]
  116684799: adenylate cyclase type 5-like [K08045; EC 4.6.1.1]
  116686433: adenylate cyclase type 3-like [K08043; EC 4.6.1.1]
  cdk1 (116686487): cyclin-dependent kinase 1 [K02087; EC 2.7.11.22, 2.7.11.23]
  plcb3 (116686556): 1-phosphatidylinositol 4,5-bisphosphate phosphodiesterase beta-3-like [K05858; EC 3.1.4.11]
  gucy1a2 (116686902): guanylate cyclase soluble subunit alpha-2 [K12318; EC 4.6.1.2]
  itpr1b (116687305): inositol 1,4,5-triphosphate receptor type 1 [K04958]
  htr2aa (116687410): 5-hydroxytryptamine receptor 2A [K04157]
  116687594: proto-oncogene tyrosine-protein kinase Src-like isoform X1 [K05704; EC 2.7.10.2]
  116687772: inositol 1,4,5-triphosphate receptor type 1 [K04958]
  116688038: guanine nucleotide-binding protein G(i) subunit alpha-2 [K04630]
  116688402: guanine nucleotide-binding protein G(i) subunit alpha-2-like [K04630]
  tubb1 (116688613): tubulin beta chain-like [K07375]
  116688614: guanine nucleotide-binding protein G(s) subunit alpha-like [K04632]
  116689501: tubulin beta chain [K07375]
  116689828: guanine nucleotide-binding protein G(q) subunit alpha [K04634]
  116689941: tubulin alpha-1C chain-like isoform X1 [K07374]
  prkg2 (116690309): cGMP-dependent protein kinase 2 [K19477; EC 2.7.11.12]
  mapk1 (116690322): mitogen-activated protein kinase 1 [K04371; EC 2.7.11.24]
  adcy2a (116690645): adenylate cyclase type 2-like isoform X1 [K08042; EC 4.6.1.1]
  drd2l (116690976): dopamine receptor D2 [K04145]
  tubb5 (116691258): tubulin beta chain [K07375]
  prkcg (116691362): protein kinase C alpha type-like isoform X1 [K19663; EC 2.7.11.13]
  116691558: tubulin beta-1 chain [K07375]
  116691965: tubulin alpha chain [K07374]
  tuba5 (116692072): tubulin alpha-8 chain-like isoform X1 [K07374]
  116692318: adenylate cyclase type 6-like [K08046; EC 4.6.1.1]
  gnai3 (116692668): guanine nucleotide-binding protein G(i) subunit alpha-like [K04630]
  src (116692732): LOW QUALITY PROTEIN: proto-oncogene tyrosine-protein kinase Src-like [K05704; EC 2.7.10.2]
  adcy6a (116692820): adenylate cyclase type 6 isoform X1 [K08046; EC 4.6.1.1]
  gnas (116693014): guanine nucleotide-binding protein G(s) subunit alpha [K04632]
  raf1a (116693071): RAF proto-oncogene serine/threonine-protein kinase isoform X1 [K04366; EC 2.7.11.1]
  116693285: tubulin alpha-1B chain isoform X1 [K07374]
  116693286: tubulin alpha chain-like [K07374]
  116693287: tubulin alpha-1B chain-like isoform X1 [K07374]
  tjp1b (116693851): tight junction protein 1 [K05701]
  adcy7 (116693865): adenylate cyclase type 7 isoform X1 [K08047; EC 4.6.1.1]
  hrasb (116694245): GTPase HRas [K02833]
  itpr2 (116694480): LOW QUALITY PROTEIN: inositol 1,4,5-trisphosphate receptor type 2 [K04959]
  kras (116694484): GTPase KRas isoform X1 [K07827]
  116694650: guanine nucleotide-binding protein G(i) subunit alpha-1 [K04630]
  map2k1 (116694773): dual specificity mitogen-activated protein kinase kinase 1 [K04368; EC 2.7.12.2]
  map2k2a (116695172): dual specificity mitogen-activated protein kinase kinase 2 [K04369; EC 2.7.12.2]
  htr2b (116695297): 5-hydroxytryptamine receptor 2B [K04157]
  116695435: guanine nucleotide-binding protein G(q) subunit alpha-like isoform X1 [K04635]
  adcy1a (116695549): adenylate cyclase type 1-like [K08041; EC 4.6.1.1]
  pdgfra (116695589): platelet-derived growth factor receptor alpha [K04363; EC 2.7.10.1]
  prkacba (116695686): cAMP-dependent protein kinase catalytic subunit beta isoform X1 [K04345; EC 2.7.11.11]
  egf (116696510): pro-epidermal growth factor [K04357]
  pdgfc (116696522): platelet-derived growth factor C isoform X1 [K05450]
  116696641: dopamine receptor D1 [K04144]
  pdgfrb (116696884): platelet-derived growth factor receptor beta [K05089; EC 2.7.10.1]
  tuba8l3 (116697694): tubulin alpha chain [K07374]
  116697695: tubulin alpha chain-like [K07374]
  116698375: adenylate cyclase type 5-like [K08045; EC 4.6.1.1]
  prkacbb (116698669): cAMP-dependent protein kinase catalytic subunit beta isoform X1 [K04345; EC 2.7.11.11]
  egfra (116698815): epidermal growth factor receptor [K04361; EC 2.7.10.1]
  adcy8 (116698871): LOW QUALITY PROTEIN: adenylate cyclase type 8 [K08048; EC 4.6.1.1]
  116699106: adenylate cyclase type 1-like isoform X1 [K08041; EC 4.6.1.1]
  gucy1a1 (116699123): guanylate cyclase soluble subunit alpha-1 [K12318; EC 4.6.1.2]
  gucy1b1 (116699152): guanylate cyclase soluble subunit beta-1 [K12319; EC 4.6.1.2]
  116699168: tubulin beta-2A chain isoform X1 [K07375]
  116699426: dual specificity mitogen-activated protein kinase kinase 2-like [K04369; EC 2.7.12.2]
  116699428: dual specificity mitogen-activated protein kinase kinase 2-like [K04369; EC 2.7.12.2]
  adcy3a (116699442): LOW QUALITY PROTEIN: adenylate cyclase type 3-like [K08043; EC 4.6.1.1]
  grm5a (116700241): metabotropic glutamate receptor 5 [K04604]
  pdgfaa (116700400): platelet-derived growth factor subunit A [K04359]
  drd1b (116700711): dopamine receptor D1 [K04144]
  116700717: gap junction delta-2 protein [K07373]
  pdgfba (116700940): platelet-derived growth factor subunit B [K17386]
  adcy2b (116701410): adenylate cyclase type 2 isoform X1 [K08042; EC 4.6.1.1]
  grb2b (116702397): growth factor receptor-bound protein 2 [K04364]
  prkcab (116702478): protein kinase C alpha type isoform X1 [K02677; EC 2.7.11.13]
  adcy9b (116702848): adenylate cyclase type 9 isoform X1 [K08049; EC 4.6.1.1]
  gjd6 (116702894): gap junction delta-2 protein [K07373]
  csnk1da (116702911): casein kinase I [K08959; EC 2.7.11.1]
  prkcb (116703070): protein kinase C beta type isoform X1 [K19662; EC 2.7.11.13]
  pdgfab (116703151): platelet-derived growth factor subunit A isoform X1 [K04359]
  tubb4bl (116703675): tubulin beta-4B chain-like [K07375]
  prkacaa (116703683): cAMP-dependent protein kinase catalytic subunit alpha isoform X1 [K04345; EC 2.7.11.11]
  mapk3 (116703753): mitogen-activated protein kinase 1-like [K04371; EC 2.7.11.24]
  zgc:55558 (116703772): GTPase HRas-like [K07827]
  tubb4b (116703938): tubulin beta-4B chain [K07375]
  map2k5 (116704058): dual specificity mitogen-activated protein kinase kinase 5 [K04463; EC 2.7.12.2]
  lpar1 (116704312): lysophosphatidic acid receptor 1 [K04289]
  116704803: guanine nucleotide-binding protein G(q) subunit alpha-like isoform X1 [K04634]
  116705016: 1-phosphatidylinositol 4,5-bisphosphate phosphodiesterase beta-1-like [K05858; EC 3.1.4.11]
  prkg1 (116705324): cGMP-dependent protein kinase 1 isoform X1 [K07376; EC 2.7.11.12]
  116705456: protein kinase C beta type isoform X1 [K19662; EC 2.7.11.13]
  prkg2l (116705633): cGMP-dependent protein kinase 2-like [K19477; EC 2.7.11.12]
  si:dkey-206f10.1 (116705853): adenylate cyclase type 8-like isoform X1 [K08048; EC 4.6.1.1]
  grm1a (116705868): metabotropic glutamate receptor 1 isoform X1 [K04603]
  plcb1l (116706249): 1-phosphatidylinositol 4,5-bisphosphate phosphodiesterase beta-1 isoform X1 [K05858; EC 3.1.4.11]
  plcb4b (116706250): 1-phosphatidylinositol 4,5-bisphosphate phosphodiesterase beta-4 [K05858; EC 3.1.4.11]
  gja1b (116706327): gap junction alpha-1 protein [K07372]
  116706561: adenylate cyclase type 3-like isoform X1 [K08043; EC 4.6.1.1]
  adcy9a (116706628): adenylate cyclase type 9-like isoform X1 [K08049; EC 4.6.1.1]
  prkg3 (116706636): cGMP-dependent protein kinase 2-like [K19477; EC 2.7.11.12]
  116706970: dopamine receptor D1 [K04144]
  htr2cl1 (116707299): 5-hydroxytryptamine receptor 2 [K04157]

Compounds on the reference map, across all species:
L-Glutamate; Calcium cation; Diacylglycerol; Nitric oxide; L-Noradrenaline; 3',5'-Cyclic AMP; 1-Acyl-sn-glycerol 3-phosphate; Serotonin; 3',5'-Cyclic GMP; D-myo-Inositol 1,4,5-trisphosphate; Dopamine

Related pathways:
  MAPK signaling pathway; Calcium signaling pathway; Cytokine-cytokine receptor interaction; Phosphatidylinositol signaling system; Neuroactive ligand-receptor interaction
